Organism: Edaphobacillus lindanitolerans. Proteins placed by automatic annotation (unreviewed entries).

Member: glucosamine-1-phosphate N-acetyltransferase (EC 2.3.1.157); UDP-N-acetylglucosamine diphosphorylase (EC 2.7.7.23). Genes: glmU (SAMN05428946_3014, A0A1U7PQX4)
  alpha-D-glucosamine 1-phosphate + acetyl-CoA = N-acetyl-alpha-D-glucosamine 1-phosphate + CoA + H(+) [RHEA:13725]
  N-acetyl-alpha-D-glucosamine 1-phosphate + UTP + H(+) = UDP-N-acetyl-alpha-D-glucosamine + diphosphate [RHEA:13509]

Pathway: LPS lipid A biosynthesis (bacterial outer membrane biogenesis) in Edaphobacillus lindanitolerans.
